UMP biosynthesis via salvage pathway in Aedoeadaptatus nemausensis

Class: Pyrimidine metabolism. Proteins placed by automatic annotation (unreviewed entries).

Sub-pathway: UMP from uracil
Step 1 of 1: uracil phosphoribosyltransferase (EC 2.4.2.9). Genes: upp (PEPNEM18_01544, A0A6V6Y8R4)
  UMP + diphosphate = 5-phospho-alpha-D-ribose 1-diphosphate + uracil [RHEA:13017]

Sub-pathway: UMP from uridine
Step 1 of 1: uridine/cytidine kinase (EC 2.7.1.48). Genes: udk (PEPNEM18_00298, A0A6V6XZ64)
  uridine + ATP = UMP + ADP + H(+) [RHEA:16825]
  cytidine + ATP = CMP + ADP + H(+) [RHEA:24674]
